Flp/Tad pili in Agrococcus sp. SGAir0287

Genome GCF_005484985.1 (Actinomycetota); 3 of 12 orthologous groups present.

- CpaF, Flp/Tad pilus assembly ATPase CpaF/TadA (COG4962): C1N71_RS03150 (WP_254678139.1, 304 aa), C1N71_RS05200 (WP_137755442.1, 410 aa)
- TadB, Flp/Tad pilus assembly platform protein TadB (COG4965): C1N71_RS03155 (WP_137755084.1, 280 aa), C1N71_RS05205 (WP_137755443.1, 286 aa)
- TadC, Flp/Tad pilus assembly platform protein TadC (COG2064): C1N71_RS05210 (WP_137755444.1, 311 aa)
Not found in this genome: CpaA (COG4960), CpaB (COG3745), CpaC (COG4964), CpaE (COG4963), Flp (COG3847), RcpB (COG6008), TadD (COG5010), TadE (COG4961), TadF (COG6007)
